Regulon: Rsa1.0_02929.1_g00001.1 targets
Species: Raphanus sativus
Database: PlantRegMap
Method: promoter motif matches that lie in conserved elements or pass the FunTFBS conservation filter

Targets with a functional binding site (FunTFBS) (144):
Rsa1.0_01930.1_g00002.1, Rsa1.0_00748.1_g00009.1, Rsa1.0_00160.1_g00018.1, Rsa1.0_05419.1_g00001.1, Rsa1.0_02226.1_g00001.1, Rsa1.0_00382.1_g00010.1, Rsa1.0_01553.1_g00001.1, Rsa1.0_00021.1_g00003.1, Rsa1.0_03631.1_g00006.1, Rsa1.0_01413.1_g00002.1, Rsa1.0_06356.1_g00003.1, Rsa1.0_03381.1_g00004.1, Rsa1.0_03028.1_g00002.1, Rsa1.0_00318.1_g00021.1, Rsa1.0_02365.1_g00005.1, Rsa1.0_01717.1_g00001.1, Rsa1.0_00661.1_g00001.1, Rsa1.0_03296.1_g00004.1, Rsa1.0_02733.1_g00001.1, Rsa1.0_02392.1_g00005.1, Rsa1.0_06571.1_g00001.1, Rsa1.0_03719.1_g00002.1, Rsa1.0_02570.1_g00001.1, Rsa1.0_04816.1_g00003.1, Rsa1.0_04026.1_g00004.1,
Rsa1.0_00775.1_g00016.1, Rsa1.0_04556.1_g00002.1, Rsa1.0_00602.1_g00014.1, Rsa1.0_00561.1_g00002.1, Rsa1.0_00117.1_g00008.1, Rsa1.0_00842.1_g00010.1, Rsa1.0_04811.1_g00001.1, Rsa1.0_02294.1_g00005.1, Rsa1.0_00542.1_g00017.1, Rsa1.0_01789.1_g00002.1, Rsa1.0_04556.1_g00001.1, Rsa1.0_01569.1_g00002.1, Rsa1.0_01836.1_g00007.1, Rsa1.0_00361.1_g00011.1, Rsa1.0_03355.1_g00003.1, Rsa1.0_01789.1_g00001.1, Rsa1.0_00212.1_g00024.1, Rsa1.0_03990.1_g00004.1, Rsa1.0_02719.1_g00003.1, Rsa1.0_00258.1_g00010.1, Rsa1.0_03009.1_g00002.1, Rsa1.0_02431.1_g00001.1, Rsa1.0_01097.1_g00001.1, Rsa1.0_01750.1_g00006.1, Rsa1.0_00192.1_g00024.1,
Rsa1.0_06524.1_g00002.1, Rsa1.0_00015.1_g00022.1, Rsa1.0_00047.1_g00033.1, Rsa1.0_01157.1_g00010.1, Rsa1.0_00363.1_g00006.1, Rsa1.0_00025.1_g00048.1, Rsa1.0_03263.1_g00006.1, Rsa1.0_00280.1_g00018.1, Rsa1.0_01075.1_g00006.1, Rsa1.0_06561.1_g00002.1, Rsa1.0_01136.1_g00010.1, Rsa1.0_01144.1_g00005.1, Rsa1.0_03314.1_g00004.1, Rsa1.0_03463.1_g00005.1, Rsa1.0_04816.1_g00002.1, Rsa1.0_03713.1_g00004.1, Rsa1.0_02165.1_g00010.1, Rsa1.0_02621.1_g00010.1, Rsa1.0_06102.1_g00001.1, Rsa1.0_02567.1_g00002.1, Rsa1.0_00207.1_g00024.1, Rsa1.0_00067.1_g00012.1, Rsa1.0_01153.1_g00004.1, Rsa1.0_00093.1_g00002.1, Rsa1.0_02800.1_g00002.1,
Rsa1.0_00269.1_g00015.1, Rsa1.0_05544.1_g00003.1, Rsa1.0_02021.1_g00003.1, Rsa1.0_01529.1_g00003.1, Rsa1.0_02413.1_g00004.1, Rsa1.0_02244.1_g00003.1, Rsa1.0_02365.1_g00004.1, Rsa1.0_00127.1_g00016.1, Rsa1.0_00139.1_g00017.1, Rsa1.0_00257.1_g00003.1, Rsa1.0_03263.1_g00005.1, Rsa1.0_00280.1_g00005.1, Rsa1.0_02432.1_g00005.1, Rsa1.0_00047.1_g00032.1, Rsa1.0_00380.1_g00024.1, Rsa1.0_00289.1_g00002.1, Rsa1.0_01651.1_g00001.1, Rsa1.0_05747.1_g00001.1, Rsa1.0_03842.1_g00003.1, Rsa1.0_00212.1_g00004.1, Rsa1.0_00112.1_g00027.1, Rsa1.0_00135.1_g00028.1, Rsa1.0_00289.1_g00003.1, Rsa1.0_01061.1_g00004.1, Rsa1.0_04593.1_g00001.1,
Rsa1.0_00465.1_g00007.1, Rsa1.0_01603.1_g00001.1, Rsa1.0_00248.1_g00012.1, Rsa1.0_00301.1_g00017.1, Rsa1.0_02185.1_g00009.1, Rsa1.0_00245.1_g00016.1, Rsa1.0_00092.1_g00084.1, Rsa1.0_00211.1_g00007.1, Rsa1.0_00576.1_g00016.1, Rsa1.0_00320.1_g00005.1, Rsa1.0_00123.1_g00024.1, Rsa1.0_02300.1_g00004.1, Rsa1.0_01061.1_g00005.1, Rsa1.0_04156.1_g00003.1, Rsa1.0_02949.1_g00001.1, Rsa1.0_01077.1_g00004.1, Rsa1.0_00127.1_g00017.1, Rsa1.0_02392.1_g00001.1, Rsa1.0_00578.1_g00006.1, Rsa1.0_06447.1_g00001.1, Rsa1.0_01502.1_g00005.1, Rsa1.0_01873.1_g00001.1, Rsa1.0_06447.1_g00002.1, Rsa1.0_00315.1_g00004.1, Rsa1.0_00687.1_g00002.1,
Rsa1.0_01975.1_g00012.1, Rsa1.0_02319.1_g00005.1, Rsa1.0_01021.1_g00005.1, Rsa1.0_00576.1_g00017.1, Rsa1.0_00040.1_g00003.1, Rsa1.0_02268.1_g00002.1, Rsa1.0_01419.1_g00015.1, Rsa1.0_00248.1_g00011.1, Rsa1.0_01424.1_g00002.1, Rsa1.0_00994.1_g00002.1, Rsa1.0_00037.1_g00015.1, Rsa1.0_02520.1_g00002.1, Rsa1.0_01603.1_g00002.1, Rsa1.0_00055.1_g00013.1, Rsa1.0_01399.1_g00006.1, Rsa1.0_00661.1_g00008.1, Rsa1.0_00734.1_g00011.1, Rsa1.0_00456.1_g00006.1, Rsa1.0_01964.1_g00006.1

Targets with a motif in a conserved element (301):
Rsa1.0_00006.1_g00005.1, Rsa1.0_00006.1_g00053.1, Rsa1.0_00006.1_g00054.1, Rsa1.0_00007.1_g00006.1, Rsa1.0_00008.1_g00063.1, Rsa1.0_00008.1_g00064.1, Rsa1.0_00009.1_g00052.1, Rsa1.0_00012.1_g00006.1, Rsa1.0_00012.1_g00025.1, Rsa1.0_00017.1_g00023.1, Rsa1.0_00018.1_g00013.1, Rsa1.0_00018.1_g00034.1, Rsa1.0_00021.1_g00014.1, Rsa1.0_00026.1_g00041.1, Rsa1.0_00026.1_g00056.1, Rsa1.0_00028.1_g00026.1, Rsa1.0_00029.1_g00036.1, Rsa1.0_00030.1_g00058.1, Rsa1.0_00034.1_g00024.1, Rsa1.0_00035.1_g00005.1, Rsa1.0_00036.1_g00033.1, Rsa1.0_00036.1_g00034.1, Rsa1.0_00037.1_g00021.1, Rsa1.0_00037.1_g00028.1, Rsa1.0_00038.1_g00027.1,
Rsa1.0_00041.1_g00039.1, Rsa1.0_00046.1_g00015.1, Rsa1.0_00048.1_g00016.1, Rsa1.0_00052.1_g00015.1, Rsa1.0_00053.1_g00006.1, Rsa1.0_00060.1_g00029.1, Rsa1.0_00064.1_g00026.1, Rsa1.0_00064.1_g00050.1, Rsa1.0_00066.1_g00029.1, Rsa1.0_00071.1_g00005.1, Rsa1.0_00071.1_g00050.1, Rsa1.0_00072.1_g00025.1, Rsa1.0_00073.1_g00008.1, Rsa1.0_00073.1_g00011.1, Rsa1.0_00078.1_g00016.1, Rsa1.0_00081.1_g00010.1, Rsa1.0_00085.1_g00005.1, Rsa1.0_00087.1_g00043.1, Rsa1.0_00087.1_g00062.1, Rsa1.0_00087.1_g00063.1, Rsa1.0_00098.1_g00012.1, Rsa1.0_00098.1_g00018.1, Rsa1.0_00100.1_g00039.1, Rsa1.0_00107.1_g00039.1, Rsa1.0_00108.1_g00049.1,
Rsa1.0_00110.1_g00006.1, Rsa1.0_00111.1_g00031.1, Rsa1.0_00119.1_g00023.1, Rsa1.0_00123.1_g00003.1, Rsa1.0_00124.1_g00036.1, Rsa1.0_00127.1_g00025.1, Rsa1.0_00128.1_g00051.1, Rsa1.0_00131.1_g00016.1, Rsa1.0_00131.1_g00017.1, Rsa1.0_00135.1_g00031.1, Rsa1.0_00146.1_g00025.1, Rsa1.0_00168.1_g00009.1, Rsa1.0_00173.1_g00020.1, Rsa1.0_00178.1_g00021.1, Rsa1.0_00178.1_g00022.1, Rsa1.0_00190.1_g00017.1, Rsa1.0_00195.1_g00028.1, Rsa1.0_00198.1_g00003.1, Rsa1.0_00201.1_g00038.1, Rsa1.0_00203.1_g00012.1, Rsa1.0_00213.1_g00019.1, Rsa1.0_00215.1_g00003.1, Rsa1.0_00216.1_g00009.1, Rsa1.0_00216.1_g00010.1, Rsa1.0_00220.1_g00018.1,
Rsa1.0_00220.1_g00019.1, Rsa1.0_00220.1_g00022.1, Rsa1.0_00221.1_g00002.1, Rsa1.0_00224.1_g00030.1, Rsa1.0_00237.1_g00012.1, Rsa1.0_00240.1_g00022.1, Rsa1.0_00253.1_g00004.1, Rsa1.0_00253.1_g00005.1, Rsa1.0_00254.1_g00016.1, Rsa1.0_00263.1_g00005.1, Rsa1.0_00265.1_g00020.1, Rsa1.0_00265.1_g00021.1, Rsa1.0_00286.1_g00003.1, Rsa1.0_00291.1_g00011.1, Rsa1.0_00305.1_g00025.1, Rsa1.0_00306.1_g00010.1, Rsa1.0_00323.1_g00023.1, Rsa1.0_00326.1_g00008.1, Rsa1.0_00326.1_g00019.1, Rsa1.0_00333.1_g00016.1, Rsa1.0_00342.1_g00004.1, Rsa1.0_00342.1_g00005.1, Rsa1.0_00346.1_g00015.1, Rsa1.0_00363.1_g00004.1, Rsa1.0_00371.1_g00006.1,
Rsa1.0_00382.1_g00030.1, Rsa1.0_00392.1_g00014.1, Rsa1.0_00398.1_g00012.1, Rsa1.0_00411.1_g00015.1, Rsa1.0_00416.1_g00016.1, Rsa1.0_00417.1_g00021.1, Rsa1.0_00421.1_g00010.1, Rsa1.0_00422.1_g00020.1, Rsa1.0_00426.1_g00002.1, Rsa1.0_00427.1_g00013.1, Rsa1.0_00449.1_g00012.1, Rsa1.0_00456.1_g00004.1, Rsa1.0_00469.1_g00011.1, Rsa1.0_00472.1_g00015.1, Rsa1.0_00472.1_g00016.1, Rsa1.0_00476.1_g00010.1, Rsa1.0_00478.1_g00012.1, Rsa1.0_00479.1_g00006.1, Rsa1.0_00479.1_g00013.1, Rsa1.0_00480.1_g00008.1, Rsa1.0_00480.1_g00020.1, Rsa1.0_00480.1_g00021.1, Rsa1.0_00480.1_g00022.1, Rsa1.0_00484.1_g00011.1, Rsa1.0_00489.1_g00010.1,
Rsa1.0_00502.1_g00013.1, Rsa1.0_00503.1_g00016.1, Rsa1.0_00516.1_g00017.1, Rsa1.0_00529.1_g00001.1, Rsa1.0_00532.1_g00001.1, Rsa1.0_00539.1_g00010.1, Rsa1.0_00556.1_g00008.1, Rsa1.0_00556.1_g00016.1, Rsa1.0_00571.1_g00030.1, Rsa1.0_00572.1_g00011.1, Rsa1.0_00577.1_g00021.1, Rsa1.0_00583.1_g00016.1, Rsa1.0_00596.1_g00010.1, Rsa1.0_00604.1_g00003.1, Rsa1.0_00612.1_g00012.1, Rsa1.0_00628.1_g00013.1, Rsa1.0_00635.1_g00009.1, Rsa1.0_00640.1_g00006.1, Rsa1.0_00645.1_g00007.1, Rsa1.0_00645.1_g00008.1, Rsa1.0_00654.1_g00007.1, Rsa1.0_00661.1_g00002.1, Rsa1.0_00671.1_g00010.1, Rsa1.0_00681.1_g00007.1, Rsa1.0_00684.1_g00006.1,
Rsa1.0_00697.1_g00003.1, Rsa1.0_00701.1_g00005.1, Rsa1.0_00707.1_g00026.1, Rsa1.0_00710.1_g00011.1, Rsa1.0_00711.1_g00002.1, Rsa1.0_00755.1_g00004.1, Rsa1.0_00761.1_g00007.1, Rsa1.0_00782.1_g00001.1, Rsa1.0_00782.1_g00008.1, Rsa1.0_00790.1_g00006.1, Rsa1.0_00803.1_g00009.1, Rsa1.0_00804.1_g00008.1, Rsa1.0_00822.1_g00001.1, Rsa1.0_00825.1_g00004.1, Rsa1.0_00825.1_g00005.1, Rsa1.0_00854.1_g00003.1, Rsa1.0_00865.1_g00011.1, Rsa1.0_00876.1_g00013.1, Rsa1.0_00893.1_g00007.1, Rsa1.0_00897.1_g00002.1, Rsa1.0_00897.1_g00011.1, Rsa1.0_00898.1_g00002.1, Rsa1.0_00923.1_g00020.1, Rsa1.0_00935.1_g00007.1, Rsa1.0_00936.1_g00009.1,
Rsa1.0_00944.1_g00008.1, Rsa1.0_00952.1_g00002.1, Rsa1.0_00959.1_g00008.1, Rsa1.0_00961.1_g00009.1, Rsa1.0_00973.1_g00008.1, Rsa1.0_00980.1_g00013.1, Rsa1.0_00998.1_g00008.1, Rsa1.0_01028.1_g00011.1, Rsa1.0_01046.1_g00004.1, Rsa1.0_01046.1_g00005.1, Rsa1.0_01048.1_g00008.1, Rsa1.0_01079.1_g00003.1, Rsa1.0_01104.1_g00015.1, Rsa1.0_01151.1_g00002.1, Rsa1.0_01183.1_g00008.1, Rsa1.0_01186.1_g00008.1, Rsa1.0_01218.1_g00002.1, Rsa1.0_01225.1_g00006.1, Rsa1.0_01237.1_g00003.1, Rsa1.0_01307.1_g00008.1, Rsa1.0_01335.1_g00007.1, Rsa1.0_01380.1_g00004.1, Rsa1.0_01413.1_g00001.1, Rsa1.0_01420.1_g00002.1, Rsa1.0_01494.1_g00001.1,
Rsa1.0_01526.1_g00010.1, Rsa1.0_01530.1_g00008.1, Rsa1.0_01589.1_g00002.1, Rsa1.0_01629.1_g00003.1, Rsa1.0_01634.1_g00012.1, Rsa1.0_01656.1_g00008.1, Rsa1.0_01730.1_g00008.1, Rsa1.0_01735.1_g00002.1, Rsa1.0_01753.1_g00009.1, Rsa1.0_01768.1_g00006.1, Rsa1.0_01771.1_g00001.1, Rsa1.0_01779.1_g00004.1, Rsa1.0_01803.1_g00010.1, Rsa1.0_01836.1_g00008.1, Rsa1.0_01883.1_g00002.1, Rsa1.0_01894.1_g00003.1, Rsa1.0_01933.1_g00001.1, Rsa1.0_01941.1_g00003.1, Rsa1.0_01951.1_g00005.1, Rsa1.0_01951.1_g00006.1, Rsa1.0_01996.1_g00001.1, Rsa1.0_01996.1_g00002.1, Rsa1.0_02026.1_g00006.1, Rsa1.0_02064.1_g00013.1, Rsa1.0_02070.1_g00006.1,
Rsa1.0_02109.1_g00005.1, Rsa1.0_02161.1_g00009.1, Rsa1.0_02173.1_g00001.1, Rsa1.0_02197.1_g00002.1, Rsa1.0_02202.1_g00003.1, Rsa1.0_02204.1_g00008.1, Rsa1.0_02253.1_g00008.1, Rsa1.0_02319.1_g00006.1, Rsa1.0_02359.1_g00006.1, Rsa1.0_02373.1_g00004.1, Rsa1.0_02401.1_g00003.1, Rsa1.0_02506.1_g00002.1, Rsa1.0_02532.1_g00009.1, Rsa1.0_02552.1_g00004.1, Rsa1.0_02557.1_g00001.1, Rsa1.0_02565.1_g00001.1, Rsa1.0_02584.1_g00002.1, Rsa1.0_02584.1_g00004.1, Rsa1.0_02628.1_g00004.1, Rsa1.0_02667.1_g00003.1, Rsa1.0_02672.1_g00005.1, Rsa1.0_02688.1_g00002.1, Rsa1.0_02720.1_g00006.1, Rsa1.0_02728.1_g00004.1, Rsa1.0_02754.1_g00003.1,
Rsa1.0_02807.1_g00007.1, Rsa1.0_02807.1_g00008.1, Rsa1.0_02852.1_g00001.1, Rsa1.0_02888.1_g00001.1, Rsa1.0_02888.1_g00002.1, Rsa1.0_02928.1_g00002.1, Rsa1.0_02928.1_g00003.1, Rsa1.0_03008.1_g00003.1, Rsa1.0_03008.1_g00004.1, Rsa1.0_03040.1_g00002.1, Rsa1.0_03257.1_g00002.1, Rsa1.0_03282.1_g00005.1, Rsa1.0_03319.1_g00002.1, Rsa1.0_03387.1_g00004.1, Rsa1.0_03506.1_g00001.1, Rsa1.0_03506.1_g00004.1, Rsa1.0_03521.1_g00005.1, Rsa1.0_03521.1_g00006.1, Rsa1.0_03562.1_g00003.1, Rsa1.0_03598.1_g00003.1, Rsa1.0_03738.1_g00003.1, Rsa1.0_03861.1_g00003.1, Rsa1.0_03906.1_g00003.1, Rsa1.0_03955.1_g00003.1, Rsa1.0_03955.1_g00004.1,
Rsa1.0_03972.1_g00004.1, Rsa1.0_04022.1_g00001.1, Rsa1.0_04111.1_g00004.1, Rsa1.0_04161.1_g00002.1, Rsa1.0_04161.1_g00003.1, Rsa1.0_04219.1_g00001.1, Rsa1.0_04411.1_g00007.1, Rsa1.0_04472.1_g00002.1, Rsa1.0_04651.1_g00002.1, Rsa1.0_04954.1_g00001.1, Rsa1.0_04955.1_g00002.1, Rsa1.0_05013.1_g00002.1, Rsa1.0_05026.1_g00002.1, Rsa1.0_05293.1_g00006.1, Rsa1.0_05399.1_g00001.1, Rsa1.0_05428.1_g00001.1, Rsa1.0_05812.1_g00004.1, Rsa1.0_05881.1_g00001.1, Rsa1.0_05897.1_g00001.1, Rsa1.0_06141.1_g00003.1, Rsa1.0_06343.1_g00002.1, Rsa1.0_06543.1_g00001.1, Rsa1.0_06848.1_g00001.1, Rsa1.0_06873.1_g00001.1, Rsa1.0_06978.1_g00001.1,
Rsa1.0_08048.1_g00005.1
